pyruvate fermentation to lactate

Organism: Streptococcus pneumoniae TIGR4
Source: SPNE170187Cyc 17.0 (computationally predicted pathway/genome database)

Identifier: PWY-5481
Pathway class: Pyruvate Fermentation
Linked pathways: pyruvate -> glycolysis III (glucokinase)
Evidence: computational

Reaction steps:
1. pyruvate + NADH + H+ => (S)-lactate + NAD+ (EC 1.1.1.27; L-LACTATE-DEHYDROGENASE-RXN)
   enzyme: L-lactate dehydrogenase, encoded by ldh (SP_1220); located in cytoplasm

Genes (1): ldh
